AGORA2 Dermacoccus nishinomiyaensis DSM 20448: Unassigned
Organism: Dermacoccus nishinomiyaensis DSM 20448
5 reactions and 5 genes.

- ATP + proton + Propionate -> Propinol adenylate + Diphosphate in the cytosol. Propanoate:CoA ligase (AMP-forming) irreversible, encoded by g.244937.CDS.2415 or g.244937.CDS.2523 or g.244937.CDS.1468.
- Propinol adenylate + Coenzyme A <-> AMP + proton + Propanoyl-CoA in the cytosol. Propinol Adenylate:Coa Ligase (AMP-Forming) Ec:6.2.1.17 Ec:6.2.1.1, encoded by g.244937.CDS.2523 or g.244937.CDS.1468 or g.244937.CDS.2415. MetaNetX MNXR5630.
- ATP + D-glycerate -> 3-Phospho-D-glycerate + ADP + proton in the cytosol. ATP:(R)-Glycerate 3-Phosphotransferase Ec:2.7.1.31, encoded by g.244937.CDS.189. MetaNetX MNXR2756.
- Isocitrate + Nicotinamide adenine dinucleotide phosphate <-> oxalatosuccinate(3-) + proton + Nicotinamide adenine dinucleotide phosphate - reduced in the cytosol. Isocitrate:NADP+ Oxidoreductase (Decarboxylating) Ec:1.1.1.42, encoded by g.244937.CDS.1941. KEGG R01899; MetaNetX MNXR105340.
- oxalatosuccinate(3-) + proton -> 2-Oxoglutarate + Carbon dioxide in the cytosol. Oxalosuccinate:NADP+ Oxidoreductase (Decarboxylating) Ec:1.1.1.42, encoded by g.244937.CDS.1941. KEGG R00268; MetaNetX MNXR105305.